A KEGG organism pathway
Organism: Oratosquilla oratoria (Japanese mantis shrimp) (Eukaryotes > Animals > other Arthropods > Crustaceans)
The steps and any description are KEGG's general ones. This genome's genes are matched to them by orthology.
Only part of this genome's gene assignments is listed here.

[Reaction sequence 1]
1. (6Z,9Z,12Z,15Z,18Z,21Z)-Tetracosahexaenoyl-CoA => (2E,6Z,9Z,12Z,15Z,18Z,21Z)-Tetracosaheptaenoyl-CoA. (6Z,9Z,12Z,15Z,18Z,21Z)-Tetracosahexaenoyl-CoA + Oxygen <=> (2E,6Z,9Z,12Z,15Z,18Z,21Z)-Tetracosaheptaenoyl-CoA + Hydrogen peroxide (R07934, EC 1.3.3.6). Catalysed by acyl-CoA oxidase: 143036734.
2. (2E,6Z,9Z,12Z,15Z,18Z,21Z)-Tetracosaheptaenoyl-CoA => (3R,6Z,9Z,12Z,15Z,18Z,21Z)-3-Hydroxytetracosahexaenoyl-CoA. (3R,6Z,9Z,12Z,15Z,18Z,21Z)-3-Hydroxytetracosahexaenoyl-CoA <=> (2E,6Z,9Z,12Z,15Z,18Z,21Z)-Tetracosaheptaenoyl-CoA + H2O (R07935, EC 4.2.1.119). Catalysed by (3R)-3-hydroxyacyl-CoA dehydrogenase / 3a,7a,12a-trihydroxy-5b-cholest-24-enoyl-CoA hydratase / enoyl-CoA hydratase 2: Mfe2 (143020944).
3. (3R,6Z,9Z,12Z,15Z,18Z,21Z)-3-Hydroxytetracosahexaenoyl-CoA => (6Z,9Z,12Z,15Z,18Z,21Z)-3-Oxotetracosahexaenoyl-CoA. (3R,6Z,9Z,12Z,15Z,18Z,21Z)-3-Hydroxytetracosahexaenoyl-CoA + NAD+ <=> (6Z,9Z,12Z,15Z,18Z,21Z)-3-Oxotetracosahexaenoyl-CoA + NADH + H+ (R07936, EC 1.1.1.-). Catalysed by (3R)-3-hydroxyacyl-CoA dehydrogenase / 3a,7a,12a-trihydroxy-5b-cholest-24-enoyl-CoA hydratase / enoyl-CoA hydratase 2: Mfe2.
4. (6Z,9Z,12Z,15Z,18Z,21Z)-3-Oxotetracosahexaenoyl-CoA => (4Z,7Z,10Z,13Z,16Z,19Z)-Docosahexaenoyl-CoA. (4Z,7Z,10Z,13Z,16Z,19Z)-Docosahexaenoyl-CoA + Acetyl-CoA <=> CoA + (6Z,9Z,12Z,15Z,18Z,21Z)-3-Oxotetracosahexaenoyl-CoA (R07937, EC 2.3.1.176). Catalysed by sterol carrier protein 2: ScpX (143039375).
5. New starting compound: (6Z,9Z,12Z,15Z,18Z)-Tetracosapentaenoyl-CoA => (2E,6Z,9Z,12Z,15Z,18Z)-Tetracosahexaenoyl-CoA. (6Z,9Z,12Z,15Z,18Z)-Tetracosapentaenoyl-CoA + Oxygen <=> (2E,6Z,9Z,12Z,15Z,18Z)-Tetracosahexaenoyl-CoA + Hydrogen peroxide (R07950, EC 1.3.3.6). Catalysed by acyl-CoA oxidase: 143036734.
6. (2E,6Z,9Z,12Z,15Z,18Z)-Tetracosahexaenoyl-CoA => (3R,6Z,9Z,12Z,15Z,18Z)-3-Hydroxytetracosapentaenoyl-CoA. (3R,6Z,9Z,12Z,15Z,18Z)-3-Hydroxytetracosapentaenoyl-CoA <=> (2E,6Z,9Z,12Z,15Z,18Z)-Tetracosahexaenoyl-CoA + H2O (R07951, EC 4.2.1.119). Catalysed by (3R)-3-hydroxyacyl-CoA dehydrogenase / 3a,7a,12a-trihydroxy-5b-cholest-24-enoyl-CoA hydratase / enoyl-CoA hydratase 2: Mfe2.
7. (3R,6Z,9Z,12Z,15Z,18Z)-3-Hydroxytetracosapentaenoyl-CoA => (6Z,9Z,12Z,15Z,18Z)-3-Oxotetracosapentaenoyl-CoA. (3R,6Z,9Z,12Z,15Z,18Z)-3-Hydroxytetracosapentaenoyl-CoA + NAD+ <=> (6Z,9Z,12Z,15Z,18Z)-3-Oxotetracosapentaenoyl-CoA + NADH + H+ (R07952, EC 1.1.1.-). Catalysed by (3R)-3-hydroxyacyl-CoA dehydrogenase / 3a,7a,12a-trihydroxy-5b-cholest-24-enoyl-CoA hydratase / enoyl-CoA hydratase 2: Mfe2.
8. (6Z,9Z,12Z,15Z,18Z)-3-Oxotetracosapentaenoyl-CoA => (4Z,7Z,10Z,13Z,16Z)-Docosapentaenoyl-CoA. (4Z,7Z,10Z,13Z,16Z)-Docosapentaenoyl-CoA + Acetyl-CoA <=> CoA + (6Z,9Z,12Z,15Z,18Z)-3-Oxotetracosapentaenoyl-CoA (R07953, EC 2.3.1.176). Catalysed by sterol carrier protein 2: ScpX.

[Further reactions]
* (4Z,7Z,10Z,13Z,16Z,19Z)-Docosahexaenoyl-CoA => (4Z,7Z,10Z,13Z,16Z,19Z)-Docosahexaenoic acid. (4Z,7Z,10Z,13Z,16Z,19Z)-Docosahexaenoyl-CoA + H2O <=> CoA + (4Z,7Z,10Z,13Z,16Z,19Z)-Docosahexaenoic acid (R08180, EC 3.1.2.2). Catalysed by acyl-coenzyme A thioesterase 1/2/4: 143022538, 143025600, 143032219, 143032402, 143036617.
* Palmitoyl-CoA => Hexadecanoic acid. Palmitoyl-CoA + H2O <=> CoA + Hexadecanoic acid (R01274, EC 3.1.2.2). Catalysed by acyl-coenzyme A thioesterase 1/2/4: 143022538, 143025600, 143032219, 143032402, 143036617.
* Palmitoyl-CoA => 3-Oxostearoyl-CoA + CO2 + CoA. Malonyl-CoA + Palmitoyl-CoA <=> 3-Oxostearoyl-CoA + CoA + CO2 (R07758, EC 2.3.1.199). Catalysed by elongation of very long chain fatty acids protein 6: Baldspot (143041017).
* 3-Oxostearoyl-CoA + NADPH + H+ => NADP+ + 3-Hydroxyoctadecanoyl-CoA. 3-Oxostearoyl-CoA + NADPH + H+ <=> 3-Hydroxyoctadecanoyl-CoA + NADP+ (R07759, EC 1.1.1.330). Catalysed by 17beta-estradiol 17-dehydrogenase / very-long-chain 3-oxoacyl-CoA reductase: spidey (143037420).
* 3-Hydroxyoctadecanoyl-CoA => (2E)-Octadecenoyl-CoA. 3-Hydroxyoctadecanoyl-CoA <=> (2E)-Octadecenoyl-CoA + H2O (R07760, EC 4.2.1.134). Catalysed by very-long-chain (3R)-3-hydroxyacyl-CoA dehydratase: Hacd1 (143028515).
* NADPH + H+ + (2E)-Octadecenoyl-CoA => Stearoyl-CoA. (2E)-Octadecenoyl-CoA + NADPH + H+ <=> Stearoyl-CoA + NADP+ (R07761, EC 1.3.1.93). Catalysed by very-long-chain enoyl-CoA reductase: Sc2 (143017722).
* Stearoyl-CoA => Oleoyl-CoA. Stearoyl-CoA + 2 Ferrocytochrome b5 + Oxygen + 2 H+ <=> Oleoyl-CoA + 2 Ferricytochrome b5 + 2 H2O (R02222, EC 1.14.19.1). Catalysed by stearoyl-CoA desaturase (Delta-9 desaturase): 143032803.
* Oleoyl-CoA => (9Z)-Octadecenoic acid. Oleoyl-CoA + H2O <=> CoA + (9Z)-Octadecenoic acid (R08176, EC 3.1.2.2). Catalysed by acyl-coenzyme A thioesterase 1/2/4: 143022538, 143025600, 143032219, 143032402, 143036617.
* gamma-Linolenoyl-CoA => (6Z,9Z,12Z)-Octadecatrienoic acid. gamma-Linolenoyl-CoA + H2O <=> CoA + (6Z,9Z,12Z)-Octadecatrienoic acid (R08181, EC 3.1.2.2). Catalysed by acyl-coenzyme A thioesterase 1/2/4: 143022538, 143025600, 143032219, 143032402, 143036617.
* Linoleoyl-CoA => Linoleate. Linoleoyl-CoA + H2O <=> CoA + Linoleate (R08177, EC 3.1.2.2). Catalysed by acyl-coenzyme A thioesterase 1/2/4: 143022538, 143025600, 143032219, 143032402, 143036617.
* (9Z,12Z,15Z)-Octadecatrienoyl-CoA => (9Z,12Z,15Z)-Octadecatrienoic acid. (9Z,12Z,15Z)-Octadecatrienoyl-CoA + H2O <=> CoA + (9Z,12Z,15Z)-Octadecatrienoic acid (R08178, EC 3.1.2.2). Catalysed by acyl-coenzyme A thioesterase 1/2/4: 143022538, 143025600, 143032219, 143032402, 143036617.
* Stearoyl-CoA => Octadecanoic acid. Stearoyl-CoA + H2O <=> CoA + Octadecanoic acid (R08174, EC 3.1.2.2). Catalysed by acyl-coenzyme A thioesterase 1/2/4: 143022538, 143025600, 143032219, 143032402, 143036617.
* Eicosanoyl-CoA => Icosanoic acid. Eicosanoyl-CoA + H2O <=> CoA + Icosanoic acid (R08175, EC 3.1.2.2). Catalysed by acyl-coenzyme A thioesterase 1/2/4: 143022538, 143025600, 143032219, 143032402, 143036617.
* (5Z,8Z,11Z,14Z,17Z)-Icosapentaenoyl-CoA => (5Z,8Z,11Z,14Z,17Z)-Icosapentaenoic acid. (5Z,8Z,11Z,14Z,17Z)-Icosapentaenoyl-CoA + H2O <=> CoA + (5Z,8Z,11Z,14Z,17Z)-Icosapentaenoic acid (R08179, EC 3.1.2.2). Catalysed by acyl-coenzyme A thioesterase 1/2/4: 143022538, 143025600, 143032219, 143032402, 143036617.
* 8,11,14-Eicosatrienoyl-CoA => Dihomo-gamma-linolenate. 8,11,14-Eicosatrienoyl-CoA + H2O <=> CoA + Dihomo-gamma-linolenate (R08182, EC 3.1.2.2). Catalysed by acyl-coenzyme A thioesterase 1/2/4: 143022538, 143025600, 143032219, 143032402, 143036617.
* Arachidonyl-CoA => Arachidonate. Arachidonyl-CoA + H2O <=> CoA + Arachidonate (R08183, EC 3.1.2.2). Catalysed by acyl-coenzyme A thioesterase 1/2/4: 143022538, 143025600, 143032219, 143032402, 143036617.
* Palmitoyl-CoA => Palmitoleoyl-CoA. Palmitoyl-CoA + 2 Ferrocytochrome b5 + Oxygen + 2 H+ <=> Palmitoleoyl-CoA + 2 Ferricytochrome b5 + 2 H2O (R12173, EC 1.14.19.1). Catalysed by stearoyl-CoA desaturase (Delta-9 desaturase): 143032803.

[Other genes on the map]
* 143018200: elongation of very long chain fatty acids protein 4 [K10249; EC 2.3.1.199]
* 143037907: elongation of very long chain fatty acids protein 7 [K10250; EC 2.3.1.199]

Name of this pathway: Biosynthesis of unsaturated fatty acids - Oratosquilla oratoria (Japanese mantis shrimp)
KEGG pathway oot01040
Class: Metabolism > Lipid metabolism

[Modules complete in this genome]
* Fatty acid elongation in endoplasmic reticulum (M00415)
* beta-Oxidation, peroxisome, VLCFA (M00861)
